Clusters of the STRING functional association network
Organism: Cavia porcellus

Phosphonate and phosphinate metabolism, and Phosphatidylethanolamine acyl-chain remodeling: CHPT1, PLAAT2, PTDSS1, PLA1A, MBOAT1, PTDSS2, CEPT1, PCYT1A, SELENOI, LPCAT3, PEMT, PCYT1B
Phosphonate and phosphinate metabolism: CHPT1, PCYT1A, SELENOI, PEMT, PCYT1B
Acetylesterase activity, and Transmembrane protein 180: ABHD3, Rmdn1, TM7SF3, LOC100714895, H0VXS2_CAVPO, ABHD1
Phosphatidylinositol transfer protein, and Dullard phosphatase domain, eukaryotic: CTDSPL, PITPNC1, CTDNEP1, CNEP1R1, CTDSP2, PITPNM2, PITPNA, CTDSP1, PITPNB, PITPNM3
Phosphatidylinositol transfer protein, and CTD small RNA polymerase II polypeptide A phosphatase-like: CTDSPL, PITPNC1, CTDSP1, PITPNB, PITPNM3
Phospholipase A2 activity, and Lipoxygenase: PLA2G2A, PNPLA7, LPCAT2, ENPP6, PAFAH2, ALOX12, PLA2G12A, PLA2G4D, PLA2G4F, H0V9U3_CAVPO, PLA2G2D, PLA2G2E, PLB1, PNPLA6, H0VIC7_CAVPO, PLA2G3, ALOX12B, LTA4H, PLA2G4E, LOC106024982, ALOX15B, PLA2G12B, PLA2G10, LTC4S, LYPLA1, LOC100719677, H0W5X3_CAVPO, PLA2G15, GDPD3, LOC100714893, PLAAT3, PLA2G6, PLA2G2C, ALOX5, GDPD1, PLA2G4A, CYP4F22, PLA2G7, ALOX5AP, ENPP2, GPCPD1, LOC134472829, LPCAT1, PLA2G2F, LOC134472830, LYPLA2, PLA2G5, PLA2G1B
Phospholipase A2 activity, and Glycerophospholipid catabolism: PLA2G2A, PNPLA7, LPCAT2, ENPP6, PAFAH2, PLA2G12A, PLA2G4D, PLA2G4F, H0V9U3_CAVPO, PLA2G2D, PLA2G2E, PLB1, PNPLA6, PLA2G3, PLA2G4E, PLA2G12B, PLA2G10, LYPLA1, PLA2G15, GDPD3, LOC100714893, PLAAT3, PLA2G6, PLA2G2C, ALOX5, GDPD1, PLA2G4A, PLA2G7, ENPP2, GPCPD1, LOC134472829, LPCAT1, PLA2G2F, LOC134472830, LYPLA2, PLA2G5, PLA2G1B
Calcium-dependent phospholipase A2 activity, and Glycerophospholipid catabolism: PLA2G2A, LPCAT2, ENPP6, PAFAH2, PLA2G12A, PLA2G4D, PLA2G4F, H0V9U3_CAVPO, PLA2G2D, PLA2G2E, PLB1, PLA2G3, PLA2G4E, PLA2G12B, PLA2G10, GDPD3, LOC100714893, PLA2G2C, ALOX5, GDPD1, PLA2G7, ENPP2, LOC134472829, LPCAT1, PLA2G2F, LOC134472830, PLA2G5, PLA2G1B
Phospholipase A2, histidine active site, and Chlorophyllase enzyme: LPCAT2, PAFAH2, PLA2G12A, PLA2G4D, PLA2G2D, PLA2G2E, PLB1, PLA2G3, PLA2G12B, PLA2G10, PLA2G2C, ALOX5, PLA2G7, LPCAT1, PLA2G2F, LOC134472830, PLA2G5, PLA2G1B
Phospholipase A2, histidine active site, and Chlorophyllase enzyme: LPCAT2, PAFAH2, PLA2G12A, PLA2G4D, PLA2G2D, PLA2G2E, PLB1, PLA2G3, PLA2G10, PLA2G2C, PLA2G7, LPCAT1, PLA2G5
Phospholipase A2, histidine active site: PLA2G12A, PLA2G2D, PLA2G2E, PLA2G3, PLA2G10
Chlorophyllase enzyme, and Plasmalogen synthase activity: LPCAT2, PAFAH2, PLA2G4D, PLA2G7, LPCAT1
Phospholipase A2 domain superfamily: PLA2G12B, ALOX5, PLA2G2F, LOC134472830, PLA2G1B
Glycerophospholipid catabolism, and Phosphodiesterase I activity: ENPP6, PLA2G4E, GDPD3, GDPD1, ENPP2
Phosphatidyl phospholipase B activity: PNPLA7, PNPLA6, PLA2G15, PLA2G6, PLA2G4A
Lipoxygenase pathway, and Leukotriene biosynthesis: ALOX12, H0VIC7_CAVPO, ALOX12B, LTA4H, LOC106024982, ALOX15B, LTC4S, LOC100719677, H0W5X3_CAVPO, CYP4F22, ALOX5AP
Lipoxygenase, conserved site, and Cytosolic phospholipase A2, C2 domain: ALOX12B, LOC106024982, ALOX15B, LOC100719677, CYP4F22
Sphingolipid de novo biosynthesis, and Sphingomyelin catabolic process: GBA2, CERS5, SPTLC2, CERS2, SGPP2, SMPD1, SMPD2, GBA, SUSD1, STYXL1, ASAH1, DEGS1, SMPDL3B, UGCG, LANCL1, H0VER4_CAVPO, CCDC115, TBC1D9B, SPHK1, ISM1, ASAH2, SGMS1, SPTLC1, ACER1, CERS4, PLPP2, CERK, DEGS2, CERS6, SGPP1, SGPL1, ORMDL3, ELMOD2, ORMDL2, SPTSSB, KDSR, SPHK2, SAMD8, Cers1, SGMS2, TBC1D9, ACER2, ORMDL1, SMPD4, SPTSSA, ACER3, SMPD3, ENSCPOP00000032179
Sphingolipid de novo biosynthesis, and Sphingomyelin catabolic process: GBA2, CERS5, SPTLC2, CERS2, SGPP2, SMPD1, SMPD2, GBA, ASAH1, DEGS1, SMPDL3B, UGCG, H0VER4_CAVPO, SPHK1, ISM1, ASAH2, SGMS1, SPTLC1, ACER1, CERS4, PLPP2, CERK, DEGS2, CERS6, SGPP1, SGPL1, ORMDL3, ORMDL2, SPTSSB, KDSR, SPHK2, SAMD8, Cers1, SGMS2, ACER2, ORMDL1, SMPD4, SPTSSA, ACER3, SMPD3, ENSCPOP00000032179
Sphingolipid de novo biosynthesis, and Sphingomyelin catabolic process: GBA2, CERS5, CERS2, SGPP2, SMPD1, SMPD2, GBA, ASAH1, DEGS1, SMPDL3B, UGCG, H0VER4_CAVPO, SPHK1, ASAH2, SGMS1, ACER1, CERS4, PLPP2, CERK, DEGS2, CERS6, SGPP1, SGPL1, KDSR, SPHK2, Cers1, SGMS2, ACER2, SMPD4, ACER3, SMPD3
Sphingosine N-acyltransferase Lag1/Lac1-like, and Dihydroceramidase activity: CERS5, CERS2, DEGS1, SPHK1, ASAH2, CERS4, PLPP2, CERS6, KDSR, Cers1, ACER2, ACER3
Mixed, incl. Sphingosine N-acyltransferase Lag1/Lac1-like, and Phytoceramidase activity: CERS2, DEGS1, PLPP2, CERS6, KDSR, Cers1, ACER3
Dihydroceramidase activity, and Sphingosine N-acyltransferase Lag1/Lac1-like: CERS5, SPHK1, ASAH2, CERS4, ACER2
Sphingomyelin metabolic process, and Glucosylceramide metabolic process: GBA2, SMPD1, SMPD2, GBA, ASAH1, UGCG, SGMS1, ACER1, CERK, DEGS2, SGMS2, SMPD4
Sphingomyelin catabolic process, and PAP2 superfamily C-terminal: SMPD1, SMPD2, SGMS1, SGMS2, SMPD4
Serine C-palmitoyltransferase complex: SPTLC2, SPTLC1, ORMDL3, SPTSSB, SPTSSA
TCB1D9/TCB1D9B, PH-GRAM domain 2, and ELMO domain: SUSD1, CCDC115, TBC1D9B, ELMOD2, TBC1D9
Thiolester hydrolase activity, and Very long-chain fatty acid-CoA ligase activity: THEM4, SLC27A6, THEM5, NAPEPLD, SERINC3, ABHD12, AAMDC, SLC27A4, ABHD17B, BAAT, ABHD8, SERINC1, NAAA, DAGLB, SLC27A1, ABHD16A, LYPLAL1, SLC27A5, ACOT8, DAGLA, ABHD16B, ABHD12B, Baat, ABHD13, GPR174, GDE1, ABHD6, LOC100729928, ACOT9, ABHD17A, ACOT4, RBBP9, ABHD17C, TMEM135, ACOT7, LOC100719795, ABHD18, KLHL15
Thiolester hydrolase activity, and Very long-chain fatty acid-CoA ligase activity: THEM4, SLC27A6, THEM5, AAMDC, SLC27A4, ABHD17B, BAAT, SLC27A1, LYPLAL1, SLC27A5, ACOT8, ABHD12B, Baat, ABHD13, LOC100729928, ACOT9, ABHD17A, ACOT4, RBBP9, ABHD17C, ACOT7, LOC100719795, KLHL15
acyl-CoA hydrolase activity, and oleoyl-CoA ligase activity: THEM4, SLC27A6, THEM5, SLC27A4, BAAT, SLC27A1, SLC27A5, ACOT8, Baat, LOC100729928, ACOT9, ACOT4, ACOT7, LOC100719795
Very long-chain fatty acid-CoA ligase activity, and choloyl-CoA hydrolase activity: SLC27A6, SLC27A4, BAAT, SLC27A1, SLC27A5, ACOT8, LOC100719795
BAAT/Acyl-CoA thioester hydrolase C-terminal, and Thioesterase superfamily: THEM4, THEM5, LOC100729928, ACOT4, ACOT7
Serine aminopeptidase, S33: LYPLAL1, ABHD12B, ABHD13, ABHD17A, ABHD17C
Arachidonate production from DAG, and N-acylethanolamine metabolic process: NAPEPLD, SERINC3, ABHD12, SERINC1, NAAA, DAGLB, ABHD16A, DAGLA, GPR174, GDE1, ABHD6
N-acylethanolamine metabolic process, and Lysobisphosphatidic acid metabolic process: NAPEPLD, ABHD12, NAAA, GDE1, ABHD6
NADH dehydrogenase complex, and Respiratory chain complex III: Ndufa7, NDUFB11, NDUFS6, UQCRC1, COX6A2, NDUFS1, NDUFS3, UQCRC2, LOC100732718, NDUFB9, PMPCB, NDUFA2, NDUFA10, NDUFA12, NDUFA9, COX4I2, LOC100733352, UQCR10, NDUFAB1, PWWP3B, C1orf198, LOC100735918, COX7A1, NDUFB7, NDUFA6, ND1, ND2, ND3, ND4L, ND4, ND5, ND6, CYTB, Ndufa11, YJEFN3, H0W2T6_CAVPO, NDUFA3, UQCRQ, TRIR, NDUFA13, NDUFA8, NDUFB6, Ndufs4, NDUFB3, NDUFA5, NDUFC1, Ndufb8, NDUFS7, NDUFB5, ENSCPOP00000025613, UQCRFS1, NDUFB10, Ndufv3, NDUFS5, UQCRB, NDUFV2, NDUFB4
NADH dehydrogenase complex: Ndufa7, NDUFB11, NDUFS6, NDUFS1, NDUFS3, NDUFB9, NDUFA2, NDUFA10, NDUFA12, NDUFA9, NDUFAB1, LOC100735918, NDUFB7, NDUFA6, ND1, ND2, ND3, ND4L, ND4, ND5, ND6, Ndufa11, YJEFN3, H0W2T6_CAVPO, NDUFA3, NDUFA13, NDUFA8, NDUFB6, Ndufs4, NDUFB3, NDUFA5, NDUFC1, Ndufb8, NDUFS7, NDUFB5, ENSCPOP00000025613, NDUFB10, Ndufv3, NDUFS5, NDUFV2, NDUFB4
NADH dehydrogenase complex: Ndufa7, NDUFB11, NDUFS6, NDUFS1, NDUFS3, NDUFB9, NDUFA2, NDUFA10, NDUFA12, NDUFA9, NDUFAB1, LOC100735918, NDUFB7, NDUFA6, ND1, ND2, ND3, ND4, ND6, Ndufa11, NDUFA3, NDUFA13, NDUFB6, Ndufs4, NDUFB3, NDUFA5, Ndufb8, NDUFS7, NDUFB5, ENSCPOP00000025613, NDUFB10, Ndufv3, NDUFS5, NDUFV2, NDUFB4
NADH dehydrogenase complex: Ndufa7, NDUFB11, NDUFS6, NDUFS1, NDUFS3, NDUFB9, NDUFA2, NDUFA12, NDUFAB1, LOC100735918, NDUFB7, NDUFA6, Ndufa11, NDUFA3, NDUFA13, NDUFB6, NDUFB3, NDUFA5, Ndufb8, NDUFS7, NDUFB5, NDUFB10, Ndufv3, NDUFS5, NDUFV2, NDUFB4
NADH dehydrogenase complex: Ndufa7, NDUFB11, NDUFS6, NDUFS3, NDUFB9, NDUFA2, NDUFA12, NDUFAB1, LOC100735918, NDUFB7, NDUFA6, Ndufa11, NDUFA3, NDUFA13, NDUFB6, NDUFB3, NDUFA5, Ndufb8, NDUFS7, NDUFB5, NDUFB4
